Pathway: Lipopolysaccharide biosynthesis - Pseudolabrys taiwanensis
KEGG pathway ptaw00540
Organism: Pseudolabrys taiwanensis (Prokaryotes > Bacteria > Alphaproteobacteria > Pseudolabrys)
Derived from the reference map by orthology, which does not show that the pathway is active here.
Class: Metabolism > Glycan biosynthesis and metabolism

Lipopolysaccharide (LPS) is the major component of the outer membrane of Gram-negative bacteria consisting of three domains: a hydrophobic anchor called lipid A, a non-repeating core oligosaccharide (OS) and a repetitive glycan polymer called O-antigen or O-polysaccharide (O-PS). The enzymes for the biosynthesis of lipid A are well conserved among Gram-negative bacterial species. The core OS connecting lipid A with O-antigen is divided into inner and outer parts. Five core types, K-12 and R1-R4, are identified in Escherichia coli, with the common inner part composed of Kdo (ketodeoxyoctulosonic acid) and Hep (heptose) residues and the outer part made of various sugar residues. O-antigen is the most variable part used for serotyping of pathogenic Escherichia coli, where about 170 types are known. All three domains are involved in toxicity, pathogenicity, antimicrobial resistance and other activities.

KDO2-lipid A biosynthesis, Raetz pathway, LpxL-LpxM type (module M00060, partly present)
Step 1: UDP-N-acetyl-alpha-D-glucosamine => UDP-3-O-(3-hydroxytetradecanoyl)-N-acetylglucosamine. (3R)-3-Hydroxytetradecanoyl-[acyl-carrier protein] + UDP-N-acetyl-alpha-D-glucosamine <=> Acyl-carrier protein + UDP-3-O-(3-hydroxytetradecanoyl)-N-acetylglucosamine (R04567, EC 2.3.1.129). Catalysed by UDP-N-acetylglucosamine acyltransferase: DW352_04510.
Step 2: UDP-3-O-(3-hydroxytetradecanoyl)-N-acetylglucosamine => UDP-3-O-(3-hydroxytetradecanoyl)-D-glucosamine. UDP-3-O-(3-hydroxytetradecanoyl)-N-acetylglucosamine + H2O <=> UDP-3-O-(3-hydroxytetradecanoyl)-D-glucosamine + Acetate (R04587, EC 3.5.1.108). Catalysed by UDP-3-O-[3-hydroxymyristoyl] N-acetylglucosamine deacetylase: DW352_25375.
Step 3: UDP-3-O-(3-hydroxytetradecanoyl)-D-glucosamine => UDP-2,3-bis(3-hydroxytetradecanoyl)glucosamine. UDP-3-O-(3-hydroxytetradecanoyl)-D-glucosamine + (3R)-3-Hydroxytetradecanoyl-[acyl-carrier protein] <=> UDP-2,3-bis(3-hydroxytetradecanoyl)glucosamine + Acyl-carrier protein (R04550, EC 2.3.1.191). Catalysed by UDP-3-O-[3-hydroxymyristoyl] glucosamine N-acyltransferase: lpxD (DW352_04500).
Step 4: UDP-2,3-bis(3-hydroxytetradecanoyl)glucosamine => Lipid X. UDP-2,3-bis(3-hydroxytetradecanoyl)glucosamine + H2O <=> UMP + Lipid X (R04549, EC 3.6.1.54). Catalysed by UDP-2,3-diacylglucosamine hydrolase: DW352_04515.
Step 5: UDP-2,3-bis(3-hydroxytetradecanoyl)glucosamine + Lipid X => Lipid A disaccharide. UDP-2,3-bis(3-hydroxytetradecanoyl)glucosamine + Lipid X <=> UDP + Lipid A disaccharide (R04606, EC 2.4.1.182). Catalysed by lipid-A-disaccharide synthase: lpxB (DW352_04520).
Step 6: Lipid A disaccharide => 2,3,2'3'-Tetrakis(3-hydroxytetradecanoyl)-D-glucosaminyl-1,6-beta-D-glucosamine 1,4'-bisphosphate. ATP + Lipid A disaccharide <=> ADP + 2,3,2'3'-Tetrakis(3-hydroxytetradecanoyl)-D-glucosaminyl-1,6-beta-D-glucosamine 1,4'-bisphosphate (R04657, EC 2.7.1.130). Catalysed by tetraacyldisaccharide 4'-kinase: DW352_25035.
Step 7: 2,3,2'3'-Tetrakis(3-hydroxytetradecanoyl)-D-glucosaminyl-1,6-beta-D-glucosamine 1,4'-bisphosphate => 3-Deoxy-D-manno-octulosonyl-lipid IV(A). 2,3,2'3'-Tetrakis(3-hydroxytetradecanoyl)-D-glucosaminyl-1,6-beta-D-glucosamine 1,4'-bisphosphate + CMP-3-deoxy-D-manno-octulosonate <=> 3-Deoxy-D-manno-octulosonyl-lipid IV(A) + CMP (R04658, EC 2.4.99.12). Catalysed by 3-deoxy-D-manno-octulosonic-acid transferase: DW352_25040.
Step 8: 3-Deoxy-D-manno-octulosonyl-lipid IV(A) => KDO2-lipid IVA. 3-Deoxy-D-manno-octulosonyl-lipid IV(A) + CMP-3-deoxy-D-manno-octulosonate <=> KDO2-lipid IVA + CMP (R05074, EC 2.4.99.13). Catalysed by 3-deoxy-D-manno-octulosonic-acid transferase: DW352_25040.
Step 9: KDO2-lipid IVA => Lauroyl-KDO2-lipid IV(A). Dodecanoyl-[acyl-carrier protein] + KDO2-lipid IVA <=> Lauroyl-KDO2-lipid IV(A) + Acyl-carrier protein (R05146, EC 2.3.1.241). Catalysed by Kdo2-lipid IVA lauroyltransferase/acyltransferase: DW352_01735.
Step 10: Lauroyl-KDO2-lipid IV(A) => KDO2-lipid A. Reaction R05075. No gene is listed for this step.

Further reactions
* KDO2-lipid A => (S)-2-Hydroxymyristate-modified lipid A. KDO2-lipid A + 2-Oxoglutarate + Oxygen <=> (S)-2-Hydroxymyristate-modified lipid A + Succinate + CO2 (R12210, EC 1.14.11.-). Catalysed by beta-hydroxylase: DW352_26455.
* Octadecanoyl-[acyl-carrier protein] + H. pylori KDO2-lipid IVA <=> Stearoyl-KDO2-lipid IVA + Acyl-carrier protein (R12193, EC 2.3.1.-). Catalysed by Kdo2-lipid IVA lauroyltransferase/acyltransferase: DW352_01735.
* 3-Deoxy-D-manno-octulosonyl-lipid IV(A) + CMP-3-deoxy-D-manno-octulosonate <=> Di[3-deoxy-D-manno-octulosonyl]-lipid IV(A) + CMP (R06285, EC 2.4.99.13). Catalysed by 3-deoxy-D-manno-octulosonic-acid transferase: DW352_25040.

Other genes on the map
* waaC (DW352_26470): (GenBank) lipopolysaccharide heptosyltransferase I [K02841; EC 2.4.99.23]
* waaF (DW352_26485): (GenBank) lipopolysaccharide heptosyltransferase II [K02843; EC 2.4.99.24]
* DW352_26520: glycosyltransferase family 9 protein [K02849; EC 2.4.99.25]
